MapMan bin: Cell division > cell cycle organisation > metaphase to anaphase transition > Anaphase-Promoting Complex/Cyclosome (APC/C)-dependent ubiquitination > APC/C E3 ubiquitin protein ligase complex > platform subcomplex > component APC4
Species: Arabidopsis thaliana
Database: MapMan bin assignment (MapMan store resource 532)
Identifier: 13.2.4.1.1.1.2
Parent bin: Cell division > cell cycle organisation > metaphase to anaphase transition > Anaphase-Promoting Complex/Cyclosome (APC/C)-dependent ubiquitination > APC/C E3 ubiquitin protein ligase complex > platform subcomplex

Genes assigned to this bin (1):
- APC4 (Transducin/WD40 repeat-like superfamily protein)
